A KEGG organism pathway
Organism: Actinidia eriantha (wild kiwifruit) (Eukaryotes > Plants > Eudicots > Actinidiaceae)
Projected from a reference pathway through KEGG orthologs, so not all of it need apply to this organism.

Genes:
130750633: cyclin-dependent kinase D-3-like isoform X1 [K02202; EC 2.7.11.22, 2.7.11.23]
130771770: TATA-box-binding protein-like isoform X1 [K03120]
130781127: TATA-box-binding protein [K03120]
130785317: TATA-box-binding protein-like isoform X1 [K03120]
130792123: TATA-box-binding protein isoform X1 [K03120]
HAF01 (130781281): transcription initiation factor TFIID subunit 1 [K03125; EC 2.3.1.48, 2.7.11.1]
130762703: transcription initiation factor TFIID subunit 12b isoform X1 [K03126]
130751313: transcription initiation factor TFIID subunit 13-like isoform X1 [K03127]
130770394: transcription initiation factor TFIID subunit 13-like isoform X1 [K03127]
TAF2 (130750124): transcription initiation factor TFIID subunit 2 [K03128]
130776122: transcription initiation factor TFIID subunit 4b-like isoform X1 [K03129]
130765830: transcription initiation factor TFIID subunit 10-like [K03134]
TAF11 (130752733): transcription initiation factor TFIID subunit 11 [K03135]
130753391: transcription initiation factor IIF subunit alpha-like isoform X1 [K03138]
130791778: general transcription and DNA repair factor IIH subunit TFB1-1-like [K03141]
GTF2H2 (130766795): general transcription factor IIH subunit 2 [K03142]
130788383: general transcription and DNA repair factor IIH subunit TFB4 [K03143]
130752405: general transcription and DNA repair factor IIH subunit TFB2-like isoform X1 [K03144]
130759360: general transcription and DNA repair factor IIH subunit TFB2-like [K03144]
CYCH;1 (130793507): cyclin-H1-1 [K06634]
130780623: uncharacterized protein LOC130780623 [K10842]
130795995: uncharacterized protein LOC130795995 isoform X1 [K10842]
130793546: general transcription and DNA repair factor IIH helicase subunit XPB1 isoform X1 [K10843; EC 5.6.2.4]
130770469: LOW QUALITY PROTEIN: general transcription and DNA repair factor IIH helicase subunit XPD-like [K10844; EC 5.6.2.3]
130791156: general transcription and DNA repair factor IIH helicase subunit XPD-like [K10844; EC 5.6.2.3]
130765493: general transcription and DNA repair factor IIH subunit TFB5 [K10845]
130795307: general transcription and DNA repair factor IIH subunit TFB5-like [K10845]

The pathway described above: Basal transcription factors - Actinidia eriantha (wild kiwifruit)
KEGG pathway aew03022
Class: Genetic Information Processing > Transcription
